UMP biosynthesis via salvage pathway in Mycolicibacterium celeriflavum

Class: Pyrimidine metabolism. Proteins placed by automatic annotation (unreviewed entries).

Sub-pathway: UMP from uracil
Step 1 of 1: uracil phosphoribosyltransferase (EC 2.4.2.9). Genes: upp (MCEL_21110, A0A1X0C2S0)
  UMP + diphosphate = 5-phospho-alpha-D-ribose 1-diphosphate + uracil [RHEA:13017]
